# Ubiquinone and other terpenoid-quinone biosynthesis - Halomonas profundus
KEGG pathway hpro00130
Organism: Halomonas profundus (Prokaryotes > Bacteria > other Gammaproteobacteria > Halomonas)
The steps and any description are KEGG's general ones. This genome's genes are matched to them by orthology.
Class: Metabolism > Metabolism of cofactors and vitamins

Ubiquinone (UQ), also called coenzyme Q, and plastoquinone (PQ) are electron carriers in oxidative phosphorylation and photosynthesis, respectively. The quinoid nucleus of ubiquinone is derived from the shikimate pathway; 4-hydroxybenzoate is directly formed from chorismate in bacteria, while it can be formed from either chorismate or tyrosine in yeast. The following biosynthesis of terpenoid moiety involves reactions of prenylation, decarboxylation, and three hydroxylations alternating with three methylations. The order of these reactions are somewhat different between bacteria and yeast. Phylloquinone (vitamin K1), menaquinone (vitamin K2), and tocopherol (vitamin E) are fat-soluble vitamins. Phylloquinone is a compound present in all photosynthetic plants serving as a cofactor for photosystem I-mediated electron transport. Menaquinone is an obligatory component of the electron-transfer pathway in bacteria.

Menaquinone biosynthesis, chorismate (+ polyprenyl-PP) => menaquinol (module M00116, complete in this genome):
(1) Chorismate <=> Isochorismate (R01717, EC 5.4.4.2). Catalysed by menaquinone-specific isochorismate synthase: LMS44_19995.
(2) Isochorismate => 2-Succinyl-5-enolpyruvyl-6-hydroxy-3-cyclohexene-1-carboxylate. Isochorismate + 2-Oxoglutarate <=> 2-Succinyl-5-enolpyruvyl-6-hydroxy-3-cyclohexene-1-carboxylate + CO2 (R08165, EC 2.2.1.9). Catalysed by 2-succinyl-5-enolpyruvyl-6-hydroxy-3-cyclohexene-1-carboxylate synthase: menD (LMS44_19990).
(3) 2-Succinyl-5-enolpyruvyl-6-hydroxy-3-cyclohexene-1-carboxylate => (1R,6R)-6-Hydroxy-2-succinylcyclohexa-2,4-diene-1-carboxylate. 2-Succinyl-5-enolpyruvyl-6-hydroxy-3-cyclohexene-1-carboxylate <=> (1R,6R)-6-Hydroxy-2-succinylcyclohexa-2,4-diene-1-carboxylate + Pyruvate (R08166, EC 4.2.99.20). Catalysed by 2-succinyl-6-hydroxy-2,4-cyclohexadiene-1-carboxylate synthase: menH (LMS44_19985).
(4) (1R,6R)-6-Hydroxy-2-succinylcyclohexa-2,4-diene-1-carboxylate => 2-Succinylbenzoate. 2-Succinylbenzoate + H2O <=> (1R,6R)-6-Hydroxy-2-succinylcyclohexa-2,4-diene-1-carboxylate (R04031, EC 4.2.1.113). Catalysed by o-succinylbenzoate synthase: menC (LMS44_19950).
(5) 2-Succinylbenzoate => 2-Succinylbenzoyl-CoA. ATP + 2-Succinylbenzoate + CoA <=> AMP + Diphosphate + 2-Succinylbenzoyl-CoA (R04030, EC 6.2.1.26). Catalysed by o-succinylbenzoate---CoA ligase: LMS44_19945.
(6) 2-Succinylbenzoyl-CoA <=> 1,4-Dihydroxy-2-naphthoyl-CoA. 2-Succinylbenzoyl-CoA <=> 1,4-Dihydroxy-2-naphthoyl-CoA + H2O (R07263, EC 4.1.3.36). Catalysed by naphthoate synthase: menB (LMS44_19955).
(7) 1,4-Dihydroxy-2-naphthoyl-CoA => 1,4-Dihydroxy-2-naphthoate. 1,4-Dihydroxy-2-naphthoyl-CoA + H2O <=> 1,4-Dihydroxy-2-naphthoate + CoA (R07262, EC 3.1.2.28). Catalysed by 1,4-dihydroxy-2-naphthoyl-CoA hydrolase: LMS44_09450.
(8) 1,4-Dihydroxy-2-naphthoate + all-trans-Polyprenyl diphosphate => Demethylmenaquinol. all-trans-Polyprenyl diphosphate + 1,4-Dihydroxy-2-naphthoate <=> Demethylmenaquinol + Diphosphate + CO2 (R10757, EC 2.5.1.74). Catalysed by 1,4-dihydroxy-2-naphthoate polyprenyltransferase: menA (LMS44_20005).
(9) Demethylmenaquinol => Menaquinol. Demethylmenaquinol + S-Adenosyl-L-methionine <=> Menaquinol + S-Adenosyl-L-homocysteine (R09736, EC 2.1.1.163). Catalysed by demethylmenaquinone methyltransferase / 2-methoxy-6-polyprenyl-1,4-benzoquinol methylase: ubiE (LMS44_17785).

Ubiquinone biosynthesis, prokaryotes, chorismate (+ polyprenyl-PP) => ubiquinol (module M00117, complete in this genome):
(1) Chorismate <=> 4-Hydroxybenzoate. 4-Hydroxybenzoate + Pyruvate <=> Chorismate (R01302, EC 4.1.3.40). Catalysed by chorismate lyase: LMS44_23490.
(2) 4-Hydroxybenzoate + all-trans-Polyprenyl diphosphate => 4-Hydroxy-3-polyprenylbenzoate. all-trans-Polyprenyl diphosphate + 4-Hydroxybenzoate <=> 4-Hydroxy-3-polyprenylbenzoate + Diphosphate (R05000, EC 2.5.1.39). Catalysed by 4-hydroxybenzoate polyprenyltransferase: ubiA (LMS44_23485).
(3) 4-Hydroxy-3-polyprenylbenzoate => 2-Polyprenylphenol. 2-Polyprenylphenol + CO2 <=> 4-Hydroxy-3-polyprenylbenzoate (R04985, EC 4.1.1.98). Catalysed by 4-hydroxy-3-polyprenylbenzoate decarboxylase: ubiD (LMS44_02475); flavin prenyltransferase: LMS44_13020.
(4) 2-Polyprenylphenol => 2-Polyprenyl-6-hydroxyphenol. 2-Polyprenylphenol + NADPH + H+ + Oxygen <=> 2-Polyprenyl-6-hydroxyphenol + NADP+ + H2O (R08768, EC 1.14.13.240). Catalysed by 2-polyprenylphenol 6-hydroxylase: LMS44_00145.
(5) 2-Polyprenyl-6-hydroxyphenol => 2-Polyprenyl-6-methoxyphenol. 2-Polyprenyl-6-hydroxyphenol + S-Adenosyl-L-methionine <=> 2-Polyprenyl-6-methoxyphenol + S-Adenosyl-L-homocysteine (R08769, EC 2.1.1.222). Catalysed by 2-polyprenyl-6-hydroxyphenyl methylase / 3-demethylubiquinone-9 3-methyltransferase: ubiG (LMS44_11290).
(6) 2-Polyprenyl-6-methoxyphenol => 2-Methoxy-6-all-trans-polyprenyl-1,4-benzoquinol. 2-Polyprenyl-6-methoxyphenol + Oxygen <=> 2-Methoxy-6-all-trans-polyprenyl-1,4-benzoquinol + H2O (R12658, EC 1.14.13.-). Catalysed by 2-octaprenyl-6-methoxyphenol hydroxylase: ubiH (LMS44_00140).
(7) 2-Methoxy-6-all-trans-polyprenyl-1,4-benzoquinol => 5-Methoxy-2-methyl-3-(all-trans-polyprenyl)benzene-1,4-diol. S-Adenosyl-L-methionine + 2-Methoxy-6-all-trans-polyprenyl-1,4-benzoquinol <=> S-Adenosyl-L-homocysteine + 5-Methoxy-2-methyl-3-(all-trans-polyprenyl)benzene-1,4-diol (R09737, EC 2.1.1.201). Catalysed by demethylmenaquinone methyltransferase / 2-methoxy-6-polyprenyl-1,4-benzoquinol methylase: ubiE.
(8) 5-Methoxy-2-methyl-3-(all-trans-polyprenyl)benzene-1,4-diol => 3-Demethylubiquinol. 5-Methoxy-2-methyl-3-(all-trans-polyprenyl)benzene-1,4-diol + Reduced acceptor + Oxygen <=> 3-Demethylubiquinol + Acceptor + H2O (R12067, EC 1.14.99.60). Catalysed by 3-demethoxyubiquinol 3-hydroxylase: LMS44_03340; 3-demethoxyubiquinol 3-hydroxylase: coq7 (LMS44_14865).
(9) 3-Demethylubiquinol => Ubiquinol. S-Adenosyl-L-methionine + 3-Demethylubiquinol <=> S-Adenosyl-L-homocysteine + Ubiquinol (R12657, EC 2.1.1.64). Catalysed by 2-polyprenyl-6-hydroxyphenyl methylase / 3-demethylubiquinone-9 3-methyltransferase: ubiG.

Ubiquinone biosynthesis, O2-independent, prokaryotes, chorismate (+ polyprenyl-PP) => ubiquinol (module M00989, partly present):
(1) Chorismate <=> 4-Hydroxybenzoate. Reaction R01302 (LMS44_23490), as in step 1 of module M00117.
(2) 4-Hydroxybenzoate + all-trans-Polyprenyl diphosphate => 4-Hydroxy-3-polyprenylbenzoate. Reaction R05000 (ubiA), as in step 2 of module M00117.
(3) 4-Hydroxy-3-polyprenylbenzoate => 2-Polyprenylphenol. Reaction R04985 (ubiD, LMS44_13020), as in step 3 of module M00117.
(4) 2-Polyprenylphenol => 2-Polyprenyl-6-hydroxyphenol. 2-Polyprenylphenol + Prephenate + Acceptor <=> 2-Polyprenyl-6-hydroxyphenol + Phenylpyruvate + CO2 + Reduced acceptor (R13439, EC 1.97.1.15). Catalysed by 2-(all-trans-polyprenyl)phenol 6-hydroxylase (prephenate) UbiU: LMS44_10925; 2-(all-trans-polyprenyl)phenol 6-hydroxylase (prephenate) UbiV: LMS44_10920.
(5) 2-Polyprenyl-6-hydroxyphenol => 2-Polyprenyl-6-methoxyphenol. Reaction R08769 (ubiG), as in step 5 of module M00117.
(6) 2-Polyprenyl-6-methoxyphenol => 2-Methoxy-6-all-trans-polyprenyl-1,4-benzoquinol. 2-Polyprenyl-6-methoxyphenol + Prephenate + Acceptor <=> 2-Methoxy-6-all-trans-polyprenyl-1,4-benzoquinol + Phenylpyruvate + CO2 + Reduced acceptor (R13440, EC 1.97.1.15). Catalysed by 2-(all-trans-polyprenyl)phenol 6-hydroxylase (prephenate) UbiU: LMS44_10925; 2-(all-trans-polyprenyl)phenol 6-hydroxylase (prephenate) UbiV: LMS44_10920.
(7) 2-Methoxy-6-all-trans-polyprenyl-1,4-benzoquinol => 5-Methoxy-2-methyl-3-(all-trans-polyprenyl)benzene-1,4-diol. Reaction R09737 (ubiE), as in step 7 of module M00117.
(8) 5-Methoxy-2-methyl-3-(all-trans-polyprenyl)benzene-1,4-diol => 3-Demethylubiquinol. 5-Methoxy-2-methyl-3-(all-trans-polyprenyl)benzene-1,4-diol + Prephenate + Acceptor <=> 3-Demethylubiquinol + Phenylpyruvate + CO2 + Reduced acceptor (R13441, EC 1.97.1.15). Catalysed by 2-(all-trans-polyprenyl)phenol 6-hydroxylase (prephenate) UbiU: LMS44_10925; 2-(all-trans-polyprenyl)phenol 6-hydroxylase (prephenate) UbiV: LMS44_10920.
(9) 3-Demethylubiquinol => Ubiquinol. Reaction R12657 (ubiG), as in step 9 of module M00117.

Further reactions:
* Phylloquinone => Phylloquinol. Phylloquinone + NADH + H+ <=> Phylloquinol + NAD+ (R03816, EC 1.6.5.2). Catalysed by NAD(P)H dehydrogenase (quinone): LMS44_15510, LMS44_16010; NAD(P)H dehydrogenase (quinone): wrbA (LMS44_10575), wrbA (LMS44_11460), wrbA (LMS44_15160).
* Links 2-Polyprenyl-3-methyl-6-methoxy-1,4-benzoquinone and 2-Polyprenyl-3-methyl-5-hydroxy-6-methoxy-1,4-benzoquinone. 2-Polyprenyl-3-methyl-6-methoxy-1,4-benzoquinone + Reduced acceptor + Oxygen <=> 2-Polyprenyl-3-methyl-5-hydroxy-6-methoxy-1,4-benzoquinone + Acceptor + H2O (R08775, EC 1.14.13.-). Catalysed by 3-demethoxyubiquinol 3-hydroxylase: LMS44_03340; 3-demethoxyubiquinol 3-hydroxylase: coq7.
* Menaquinone => Menaquinol. Menaquinone + H+ + NADH <=> Menaquinol + NAD+ (R02964, EC 1.6.5.2). Catalysed by NAD(P)H dehydrogenase (quinone): LMS44_15510, LMS44_16010; NAD(P)H dehydrogenase (quinone): wrbA.
* 3-(4-Hydroxyphenyl)pyruvate => Homogentisate. 3-(4-Hydroxyphenyl)pyruvate + Oxygen <=> Homogentisate + CO2 (R02521, EC 1.13.11.27). Catalysed by 4-hydroxyphenylpyruvate dioxygenase: hppD (LMS44_21300).
* 4-Hydroxybenzoyl-CoA => 4-Hydroxybenzoate. 4-Hydroxybenzoyl-CoA + H2O <=> 4-Hydroxybenzoate + CoA (R01301, EC 3.1.2.23). Catalysed by 4-hydroxybenzoyl-CoA thioesterase: LMS44_07295.
* 2-Polyprenyl-6-methoxyphenol + Oxygen <=> 2-Polyprenyl-6-methoxy-1,4-benzoquinone + H2O (R08773, EC 1.14.13.-). Catalysed by 2-octaprenyl-6-methoxyphenol hydroxylase: ubiH.
* 2-Polyprenyl-6-methoxy-1,4-benzoquinone + S-Adenosyl-L-methionine <=> 2-Polyprenyl-3-methyl-6-methoxy-1,4-benzoquinone + S-Adenosyl-L-homocysteine (R08774). Catalysed by demethylmenaquinone methyltransferase / 2-methoxy-6-polyprenyl-1,4-benzoquinol methylase: ubiE.

Modules complete in this genome:
* Menaquinone biosynthesis, chorismate (+ polyprenyl-PP) => menaquinol (M00116)
* Ubiquinone biosynthesis, prokaryotes, chorismate (+ polyprenyl-PP) => ubiquinol (M00117)
